Pathway: Glycosylphosphatidylinositol (GPI)-anchor biosynthesis - Zalophus californianus (California sea lion)
KEGG pathway zca00563
Organism: Zalophus californianus (California sea lion) (Eukaryotes > Animals > Mammals > Carnivora)
Derived from the reference map by orthology, which does not show that the pathway is active here.
Class: Metabolism > Glycan biosynthesis and metabolism

Cell surface proteins can be attached to the cell membrane via the glycolipid structure called glycosylphosphatidylinositol (GPI) anchor. Hundreds of GPI-anchored proteins have been identified in many eukaryotes ranging from protozoa and fungi to mammals. All protein-linked GPI anchors share a common core structure, characterized by the substructure Man (a1-4) GlcN (a1-6) myo-inositol-1P-lipid. Biosynthesis of GPI anchors proceeds in three stages: (i) preassembly of a GPI precursor in the ER membrane, (ii) attachment of the GPI to the C-terminus of a newly synthesized protein in the lumen of the ER, and (iii) lipid remodeling and/or carbohydrate side-chain modifications in the ER and the Golgi. Defects of GPI anchor biosynthesis gene result in a genetic disorder, paroxysmal nocturnal hemoglobinuria.

[GPI-anchor biosynthesis, core oligosaccharide (module M00065, complete in this genome)]
Step 1: 1-Phosphatidyl-D-myo-inositol => (GlcNAc)1 (Ino-P)1. UDP-N-acetyl-D-glucosamine + 1-Phosphatidyl-D-myo-inositol <=> UDP + G00143 (R05916, EC 2.4.1.198). Catalysed by phosphatidylinositol N-acetylglucosaminyltransferase subunit A: PIGA (113931008); phosphatidylinositol N-acetylglucosaminyltransferase subunit H: PIGH (113908718); phosphatidylinositol N-acetylglucosaminyltransferase subunit C: PIGC (113933358); phosphatidylinositol N-acetylglucosaminyltransferase subunit Q: PIGQ (113933511); phosphatidylinositol N-acetylglucosaminyltransferase subunit P: 113912655, 113913877, 113917399, 113920170, 113924920, 113929182, 113933404; dolichol phosphate-mannose biosynthesis regulatory protein: DPM2 (113934531); phosphatidylinositol N-acetylglucosaminyltransferase subunit Y: 113910002, 113917973, PIGY (113924620).
Step 2: (GlcNAc)1 (Ino-P)1 => (GlcN)1 (Ino-P)1. G00143 + H2O <=> G00144 + Acetate (R05917, EC 3.5.1.89). Catalysed by N-acetylglucosaminylphosphatidylinositol deacetylase: PIGL (113939426).
Step 3: (GlcN)1 (Ino-P)1 => (GlcN)1 (Ino(acyl)-P)1. G00144 + Palmitoyl-CoA <=> G00145 + CoA (R05918, EC 2.3.-.-). Catalysed by glucosaminylphosphatidylinositol acyltransferase: PIGW (113925761).
Step 4: (GlcN)1 (Ino(acyl)-P)1 => (GlcN)1 (Ino(acyl)-P)1 (Man)1. Dolichyl phosphate D-mannose + G00145 <=> Dolichyl phosphate + G00146 (R05919, EC 2.4.1.-). Catalysed by GPI mannosyltransferase 1 subunit M: PIGM (113932495); GPI mannosyltransferase 1 subunit X: PIGX (113915922).
Step 5: (GlcN)1 (Ino(acyl)-P)1 (Man)1 <=> (GlcN)1 (Ino(acyl)-P)1 (Man)2. G00146 + Dolichyl phosphate D-mannose <=> G13128 + Dolichyl phosphate (R12350, EC 2.4.1.-). Catalysed by GPI mannosyltransferase 2: PIGV (113924623).
Step 6: (GlcN)1 (Ino(acyl)-P)1 (Man)2 <=> (GlcN)1 (Ino(acyl)-P)1 (Man)2 (EtN)1 (P)1. G13128 + Phosphatidylethanolamine <=> G00148 + 1,2-Diacyl-sn-glycerol (R12351, EC 2.7.-.-). Catalysed by GPI ethanolamine phosphate transferase 1: PIGN (113913213).
Step 7: (GlcN)1 (Ino(acyl)-P)1 (Man)2 (EtN)1 (P)1 => (GlcN)1 (Ino(acyl)-P)1 (Man)3 (EtN)1 (P)1. Dolichyl phosphate D-mannose + G00148 <=> Dolichyl phosphate + G00149 (R05922, EC 2.4.1.-). Catalysed by GPI mannosyltransferase 3: PIGB (113909147).
Step 8: (GlcN)1 (Ino(acyl)-P)1 (Man)3 (EtN)1 (P)1 => (GlcN)1 (Ino(acyl)-P)1 (Man)3 (EtN)2 (P)2. Phosphatidylethanolamine + G00149 <=> 1,2-Diacyl-sn-glycerol + G13044 (R08107, EC 2.7.-.-). Catalysed by GPI ethanolamine phosphate transferase 2/3 subunit F: 113910309, PIGF (113937117); GPI ethanolamine phosphate transferase 3 subunit O: PIGO (113934534).
Step 9: (GlcN)1 (Ino(acyl)-P)1 (Man)3 (EtN)2 (P)2 => (GlcN)1 (Ino(acyl)-P)1 (Man)3 (EtN)3 (P)3. Phosphatidylethanolamine + G13044 <=> 1,2-Diacyl-sn-glycerol + G13152 (R12702, EC 2.7.-.-). Catalysed by GPI ethanolamine phosphate transferase 2/3 subunit F: 113910309, PIGF; ethanolamine phosphate transferase 2 subunit G: PIGG (113924376).

[GPI-anchor remodeling (module M00983, complete in this genome)]
Step 1: C22970 => C22971. C22970 + H2O <=> C22971 + Hexadecanoic acid (R13398, EC 3.-.-.-). Catalysed by GPI inositol-deacylase: PGAP1 (113920528).
Step 2: C22971 => C22963. C22971 + H2O <=> C22963 + Ethanolamine phosphate (R13399, EC 3.1.-.-). Catalysed by ethanolamine phosphate phosphodiesterase: MPPE1 (113912329).
Step 3: C22963 => C22964. C22963 + H2O <=> C22964 + Unsaturated fatty acid (R13394, EC 3.1.1.-). Catalysed by post-GPI attachment to proteins factor 3: PGAP3 (113908069).
Step 4: C22964 => C22965. C22964 + Stearoyl-CoA <=> C22965 + CoA (R13396, EC 2.3.1.-). Catalysed by post-GPI attachment to proteins factor 2: PGAP2 (113915491).

[Further reactions]
* (GlcN)1 (Ino-P)1 => 6-(alpha-D-glucosaminyl)-1D-myo-inositol. G00144 + H2O <=> 6-(alpha-D-glucosaminyl)-1D-myo-inositol + Phosphatidate (R06623, EC 3.1.4.50). Catalysed by glycosylphosphatidylinositol phospholipase D: GPLD1 (113926556).
* Dolichyl phosphate D-mannose + (GlcN)1 (Ino(acyl)-P)1 (Man)3 (EtN)1 (P)1 => (GlcN)1 (Ino(acyl)-P)1 (Man)4 (EtN)1 (P)1. Dolichyl phosphate D-mannose + G00149 <=> Dolichyl phosphate + G00140 (R07129, EC 2.4.1.-). Catalysed by GPI mannosyltransferase 4: PIGZ (113918671).
* (GlcN)1 (Ino(acyl)-P)1 (Man)4 (EtN)1 (P)1 + Phosphatidylethanolamine => (GlcN)1 (Ino(acyl)-P)1 (Man)4 (EtN)2 (P)2. Phosphatidylethanolamine + G00140 <=> 1,2-Diacyl-sn-glycerol + G00141 (R05923, EC 2.7.-.-). Catalysed by GPI ethanolamine phosphate transferase 2/3 subunit F: 113910309, PIGF; GPI ethanolamine phosphate transferase 3 subunit O: PIGO.
* (GlcN)1 (Ino(acyl)-P)1 (Man)4 (EtN)2 (P)2 + Phosphatidylethanolamine => (GlcN)1 (Ino(acyl)-P)1 (Man)4 (EtN)3 (P)3. Phosphatidylethanolamine + G00141 <=> 1,2-Diacyl-sn-glycerol + G00151 (R05924, EC 2.7.-.-). Catalysed by GPI ethanolamine phosphate transferase 2/3 subunit F: 113910309, PIGF; ethanolamine phosphate transferase 2 subunit G: PIGG.
* C22972 => Hexadecanoic acid + C22966. C22972 + H2O <=> C22966 + Hexadecanoic acid (R12687, EC 3.-.-.-). Catalysed by GPI inositol-deacylase: PGAP1.
* C22966 => C22967. C22966 + H2O <=> C22967 + Unsaturated fatty acid (R13395, EC 3.1.1.-). Catalysed by post-GPI attachment to proteins factor 3: PGAP3.
* (GlcN)1 (Man)3 (EtN)2 (P)2 (protein)1 (Ino-P)1 => (GalNAc)1 (GlcN)1 (Man)3 (EtN)2 (P)2 (protein)1 (Ino-P)1. UDP-N-acetyl-D-galactosamine + G13046 <=> UDP + G13350 (R13390). Catalysed by post-GPI attachment to proteins factor 4: PGAP4 (113934772).
* (GalNAc)1 (GlcN)1 (Man)3 (EtN)2 (P)2 (protein)1 (Ino-P)1 => (Gal)1 (GalNAc)1 (GlcN)1 (Man)3 (EtN)2 (P)2 (protein)1 (Ino-P)1. UDP-D-galactose + G13350 <=> UDP + G13351 (R13391, EC 2.4.1.62). Catalysed by ganglioside galactosyltransferase: B3GALT4 (113927263).

[Other genes on the map]
* PIGK (113914189): GPI-anchor transamidase [K05290]
* GPAA1 (113930715): glycosylphosphatidylinositol anchor attachment 1 protein isoform X1 [K05289]
* PIGT (113937325): GPI transamidase component PIG-T [K05292]
* PIGU (113937801): phosphatidylinositol glycan anchor biosynthesis class U protein isoform X1 [K05293]
* PIGS (113939861): GPI transamidase component PIG-S [K05291]

[Compounds on the reference map, across all species]
Palmitoyl-CoA; Hexadecanoic acid; Ethanolamine phosphate; Phosphatidylethanolamine; Stearoyl-CoA; 1-Phosphatidyl-D-myo-inositol; Cerotoyl-CoA; C22963; C22964; C22965; C22966; C22967; C22968; C22970; C22971; C22972; (GlcN)1 (Ino(acyl)-P)1 (Man)4 (EtN)1 (P)1; (GlcN)1 (Ino(acyl)-P)1 (Man)4 (EtN)2 (P)2; (GlcN)1 (Ino(acyl)-P)1 (Man)4 (EtN)3 (P)3 (protein)1; (GlcNAc)1 (Ino-P)1; (GlcN)1 (Ino-P)1; (GlcN)1 (Ino(acyl)-P)1; (GlcN)1 (Ino(acyl)-P)1 (Man)1; (GlcN)1 (Ino(acyl)-P)1 (Man)2 (EtN)1 (P)1; (GlcN)1 (Ino(acyl)-P)1 (Man)3 (EtN)1 (P)1; (GlcN)1 (Ino(acyl)-P)1 (Man)4 (EtN)3 (P)3; UDP-N-acetyl-D-glucosamine; Dolichyl phosphate D-mannose; 6-(alpha-D-glucosaminyl)-1D-myo-inositol; (GlcN)1 (Ino(acyl)-P)1 (Man)3 (EtN)2 (P)2; (GlcN)1 (Man)3 (EtN)2 (P)2 (protein)1 (Ino-P)1; (GlcN)1 (Ino(acyl)-P)1 (Man)2; (GlcN)1 (Ino(acyl)-P)1 (Man)3 (EtN)3 (P)3 (protein)1; (GlcN)1 (Man)3 (EtN)3 (P)3 (protein)1 (Ino-P)1; (GlcN)1 (Ino(acyl)-P)1 (Man)3 (EtN)3 (P)3; (GalNAc)1 (GlcN)1 (Man)3 (EtN)2 (P)2 (protein)1 (Ino-P)1; (Gal)1 (GalNAc)1 (GlcN)1 (Man)3 (EtN)2 (P)2 (protein)1 (Ino-P)1; (Gal)1 (GalNAc)1 (GlcN)1 (Man)3 (Neu5Ac)1 (EtN)2 (P)2 (protein)1 (Ino-P)1; (GlcN)1 (Man)4 (EtN)3 (P)3 (protein)1 (Ino-P)1; (GlcN)1 (Man)4 (EtN)3 (P)3 (protein)1 (Cer)1 (Ino-P)1; (GlcN)1 (Man)4 (EtN)2 (P)2 (protein)1 (Cer)1 (Ino-P)1; (GlcN)1 (Man)4 (EtN)1 (P)1 (protein)1 (Cer)1 (Ino-P)1; (GlcN)1 (Man)5 (EtN)1 (P)1 (protein)1 (Cer)1 (Ino-P)1; (GlcN)1 (Man)4 (EtN)2 (P)2 (protein)1 (Ino-P)1; (GlcN)1 (Man)4 (EtN)1 (P)1 (protein)1 (Ino-P)1

[Modules complete in this genome]
* GPI-anchor biosynthesis, core oligosaccharide (M00065)
* GPI-anchor remodeling (M00983)

[Related pathways]
* N-Glycan biosynthesis; Glycerophospholipid metabolism
